One subsystem of 1577792.3 (emmamglass/ProbioticsAndWomensHealth), a genome-scale metabolic model of Terrisporobacter othiniensis: 3 reactions and 3 genes.
The model file names no subsystems; reactions are grouped by the subsystem or pathway that their identifiers have in BiGG, VMH, KEGG or MetaCyc, so a group may be only a fragment of its pathway.
Gene identifiers with a prefix, such as psor:RSJ16_04475, appear to be sequence matches in KEGG and can belong to other species.

- 3-Aminopropanal + H2O + NAD ⇌ NADH + 2 H+ + beta-Alanine in the cytosol. 3-aminopropanal:NAD+ oxidoreductase (EC 1.2.1.-, 1.2.1.19, 1.2.1.3), encoded by psor:RSJ16_04475.
- Pantoate + ATP + beta-Alanine → PAN + PPi + AMP + 2 H+ in the cytosol. Pantoate:Beta-Alanine Ligase (Amp-Forming) (EC 6.3.2.1), encoded by amic:Ami3637_10195.
- 2-Oxoglutarate + beta-Alanine ⇌ 3-Oxopropanoate + L-Glutamate in the cytosol. 3-Aminopropanoate:2-oxoglutarate aminotransferase (EC 2.6.1.19, 2.6.1.55), encoded by cdc:CD196_2021.

Subsystem: beta-Alanine metabolism